Regulon: Bostr.25993s0538 targets
Species: Boechera stricta
Database: PlantRegMap
Method: promoter motif matches that lie in conserved elements or pass the FunTFBS conservation filter

Targets with a functional binding site (FunTFBS) (32):
Bostr.0124s0017, Bostr.0568s0045, Bostr.12302s0151, Bostr.13129s0406, Bostr.13129s0476, Bostr.14419s0041, Bostr.15774s0202, Bostr.18473s0198, Bostr.18473s0300, Bostr.19424s0702, Bostr.19424s0866, Bostr.22252s0067, Bostr.22252s0357, Bostr.23794s0011, Bostr.23794s0090, Bostr.23794s0261, Bostr.25463s0283, Bostr.25542s0100, Bostr.25993s0110, Bostr.26675s0273, Bostr.26833s0318, Bostr.26833s0481, Bostr.2902s0084, Bostr.2902s0232, Bostr.3148s0007,
Bostr.4825s0013, Bostr.5325s0114, Bostr.7305s0085, Bostr.7365s0005, Bostr.7365s0006, Bostr.7867s0393, Bostr.7867s0781

Targets with a motif in a conserved element (341):
Bostr.23794s0803, Bostr.22252s0127, Bostr.10199s0092, Bostr.25219s0383, Bostr.19424s0297, Bostr.26833s0153, Bostr.2902s0021, Bostr.0556s0075, Bostr.0568s0510, Bostr.0697s0152, Bostr.17775s0006, Bostr.19424s0361, Bostr.23794s0266, Bostr.2983s0185, Bostr.25993s0531, Bostr.3640s0109, Bostr.26527s0064, Bostr.7867s1351, Bostr.24399s0036, Bostr.10040s0190, Bostr.18473s0347, Bostr.0597s0129, Bostr.2570s0268, Bostr.0697s0080, Bostr.27991s0020,
Bostr.2570s0005, Bostr.2983s0080, Bostr.26959s0256, Bostr.0556s0414, Bostr.29827s0122, Bostr.25993s0514, Bostr.7128s0021, Bostr.0556s0415, Bostr.12659s0284, Bostr.26326s0156, Bostr.10273s0021, Bostr.30275s0106, Bostr.30275s0165, Bostr.22252s0134, Bostr.27991s0019, Bostr.25463s0081, Bostr.23794s0351, Bostr.12659s0422, Bostr.13158s0029, Bostr.22157s0049, Bostr.25993s0249, Bostr.29044s0040, Bostr.1460s0032, Bostr.19424s0045, Bostr.0597s0110,
Bostr.7128s0240, Bostr.7128s0130, Bostr.29223s0123, Bostr.7867s0075, Bostr.13553s0009, Bostr.0556s0626, Bostr.0568s0139, Bostr.0556s0314, Bostr.19424s0120, Bostr.18351s0136, Bostr.24513s0014, Bostr.6251s0062, Bostr.16335s0049, Bostr.7365s0030, Bostr.10064s0071, Bostr.20903s0135, Bostr.25463s0156, Bostr.26527s0110, Bostr.13129s0144, Bostr.20903s0092, Bostr.2618s0063, Bostr.9345s0068, Bostr.19424s0450, Bostr.1460s0172, Bostr.26833s0262,
Bostr.26527s0055, Bostr.23794s0475, Bostr.15697s0176, Bostr.27895s0140, Bostr.4824s0001, Bostr.15774s0291, Bostr.0568s0239, Bostr.2570s0013, Bostr.3359s0111, Bostr.0568s0040, Bostr.0568s0554, Bostr.3148s0035, Bostr.23794s0498, Bostr.25219s0293, Bostr.7128s0472, Bostr.25993s0331, Bostr.2570s0119, Bostr.25219s0476, Bostr.7867s1135, Bostr.7867s0232, Bostr.2570s0091, Bostr.25993s0236, Bostr.12659s0135, Bostr.13129s0143, Bostr.10273s0189,
Bostr.11793s0065, Bostr.2128s0127, Bostr.0697s0133, Bostr.29044s0111, Bostr.14419s0061, Bostr.18473s0114, Bostr.10064s0033, Bostr.30275s0243, Bostr.10199s0090, Bostr.25542s0161, Bostr.26833s0924, Bostr.2128s0004, Bostr.18473s0377, Bostr.6864s0161, Bostr.12659s0211, Bostr.3359s0147, Bostr.28625s0063, Bostr.26833s0420, Bostr.20129s0458, Bostr.0124s0086, Bostr.26833s0812, Bostr.19424s0412, Bostr.19424s0493, Bostr.19424s0413, Bostr.0597s0176,
Bostr.28625s0108, Bostr.23794s0814, Bostr.19046s0062, Bostr.0568s0301, Bostr.0568s0216, Bostr.28625s0022, Bostr.22157s0060, Bostr.2983s0081, Bostr.30275s0016, Bostr.15697s0406, Bostr.0556s0313, Bostr.26959s0069, Bostr.28243s0024, Bostr.19424s0917, Bostr.25219s0168, Bostr.10273s0073, Bostr.18351s0334, Bostr.3288s0211, Bostr.7867s0790, Bostr.2570s0095, Bostr.2902s0057, Bostr.22252s0058, Bostr.25219s0495, Bostr.11568s0013, Bostr.13129s0404,
Bostr.25219s0393, Bostr.23794s0315, Bostr.29827s0206, Bostr.23794s0466, Bostr.24513s0061, Bostr.7867s0656, Bostr.13158s0300, Bostr.20129s0526, Bostr.19424s0408, Bostr.15774s0289, Bostr.30275s0335, Bostr.10273s0320, Bostr.2570s0028, Bostr.25494s0008, Bostr.25542s0219, Bostr.26833s0737, Bostr.13671s0465, Bostr.25463s0354, Bostr.26527s0151, Bostr.7128s0067, Bostr.23794s0726, Bostr.25993s0233, Bostr.2570s0206, Bostr.25463s0322, Bostr.12659s0391,
Bostr.13129s0472, Bostr.19424s0360, Bostr.7867s1112, Bostr.28625s0109, Bostr.26833s0438, Bostr.26675s0037, Bostr.0568s0453, Bostr.24399s0001, Bostr.7305s0036, Bostr.19424s0387, Bostr.25463s0417, Bostr.9600s0015, Bostr.25219s0475, Bostr.2983s0154, Bostr.3359s0133, Bostr.2128s0132, Bostr.19424s0151, Bostr.23794s0513, Bostr.0124s0082, Bostr.7867s0806, Bostr.6758s0001, Bostr.13208s0012, Bostr.26833s0154, Bostr.20129s0054, Bostr.26675s0263,
Bostr.27895s0046, Bostr.26675s0425, Bostr.2128s0123, Bostr.18473s0224, Bostr.13175s0031, Bostr.30275s0147, Bostr.0556s0742, Bostr.7867s1150, Bostr.10273s0371, Bostr.28243s0011, Bostr.6251s0025, Bostr.19424s0752, Bostr.2983s0184, Bostr.29246s0037, Bostr.10064s0037, Bostr.29827s0055, Bostr.2021s0094, Bostr.0568s0531, Bostr.7867s0637, Bostr.30275s0406, Bostr.13175s0100, Bostr.13175s0092, Bostr.7200s0095, Bostr.29514s0002, Bostr.25993s0307,
Bostr.0568s0545, Bostr.23794s0499, Bostr.10040s0167, Bostr.13671s0174, Bostr.25993s0036, Bostr.25219s0265, Bostr.0556s0270, Bostr.26675s0370, Bostr.20903s0185, Bostr.30275s0175, Bostr.25463s0418, Bostr.3148s0125, Bostr.12659s0213, Bostr.25993s0106, Bostr.18473s0260, Bostr.2902s0161, Bostr.6192s0010, Bostr.23794s0868, Bostr.23794s0465, Bostr.0124s0085, Bostr.7365s0001, Bostr.23794s0100, Bostr.25219s0299, Bostr.18351s0012, Bostr.0556s0074,
Bostr.0697s0153, Bostr.25993s0559, Bostr.0556s0401, Bostr.19424s0842, Bostr.5325s0111, Bostr.29223s0136, Bostr.2392s0002, Bostr.19424s1038, Bostr.23794s0476, Bostr.29827s0192, Bostr.23794s0512, Bostr.13158s0359, Bostr.30275s0483, Bostr.20129s0342, Bostr.2902s0144, Bostr.7128s0214, Bostr.3288s0175, Bostr.25463s0101, Bostr.23794s0405, Bostr.10273s0323, Bostr.27895s0107, Bostr.3359s0134, Bostr.0568s0454, Bostr.26833s0870, Bostr.20129s0525,
Bostr.23794s0075, Bostr.19424s0023, Bostr.2983s0181, Bostr.10199s0094, Bostr.25993s0532, Bostr.0556s0748, Bostr.13129s0161, Bostr.23794s0781, Bostr.5022s0118, Bostr.26833s0073, Bostr.7867s0458, Bostr.12659s0222, Bostr.7867s0605, Bostr.12659s0223, Bostr.10689s0083, Bostr.5763s0034, Bostr.23794s0406, Bostr.25993s0060, Bostr.0556s0320, Bostr.0556s0769, Bostr.3640s0055, Bostr.13158s0357, Bostr.25463s0239, Bostr.23794s0162, Bostr.2570s0188,
Bostr.1460s0031, Bostr.19424s0925, Bostr.0124s0107, Bostr.0597s0175, Bostr.29827s0088, Bostr.10273s0321, Bostr.0124s0038, Bostr.7867s0457, Bostr.26527s0379, Bostr.29223s0047, Bostr.4824s0062, Bostr.7128s0446, Bostr.7867s1294, Bostr.2902s0065, Bostr.2983s0109, Bostr.7867s1362, Bostr.25993s0155, Bostr.3751s0006, Bostr.26527s0464, Bostr.25219s0388, Bostr.14419s0062, Bostr.26833s0498, Bostr.26959s0005, Bostr.0568s0267, Bostr.18351s0161,
Bostr.24513s0082, Bostr.26527s0177, Bostr.15774s0157, Bostr.30275s0248, Bostr.13158s0333, Bostr.0568s0408, Bostr.2570s0210, Bostr.19424s0415, Bostr.26833s0263, Bostr.13671s0408, Bostr.26959s0173, Bostr.2570s0287, Bostr.7128s0425, Bostr.28625s0032, Bostr.7867s0664, Bostr.23794s0667
